Iron-sulfur cluster biosynthesis in Edaphobacter modestus

Class: Cofactor biosynthesis. Proteins placed by automatic annotation (unreviewed entries).

Member: cysteine desulfurase (EC 2.8.1.7). Genes: iscS (BDD14_3919, A0A4Q7YYS6)
  (sulfur carrier)-H + L-cysteine = (sulfur carrier)-SH + L-alanine [RHEA:43892]
